Organism: Digitaria exilis
Source: MapMan bin assignment (PLAZA 5.0)

Genes assigned to this bin (2):
- DexiUA01G0020720
- Dexi5B01G0005350

MapMan bin: Carbohydrate metabolism > oligosaccharide metabolism > raffinose synthase
Identifier: 3.4.2
Parent bin: Carbohydrate metabolism > oligosaccharide metabolism
